MapMan bin: Protein modification > phosphorylation > protein serine/threonine phosphatase superfamily > PPP Fe-Zn-dependent phosphatase families > PP2A-class  phosphatase complexes > regulatory component B2
Species: Solanum lycopersicum
Database: MapMan bin assignment (PLAZA 5.0)
Identifier: 18.4.25.1.2.4
Parent bin: Protein modification > phosphorylation > protein serine/threonine phosphatase superfamily > PPP Fe-Zn-dependent phosphatase families > PP2A-class  phosphatase complexes

Genes assigned to this bin (3):
- LOC101244115 (probable serine/threonine-protein phosphatase 2A regulatory subunit B'' subunit TON2)
- LOC101251680 (serine/threonine protein phosphatase 2A regulatory subunit B''beta)
- Solyc04g010070.4
